A KEGG organism pathway
Organism: Actinoplanes missouriensis (Prokaryotes > Bacteria > Actinomycetota > Actinoplanes)
The steps and any description are KEGG's general ones. This genome's genes are matched to them by orthology.

[Reactions]
- Acetyl-CoA => Malonyl-CoA. ATP + Acetyl-CoA + HCO3- <=> ADP + Orthophosphate + Malonyl-CoA (R00742, EC 6.4.1.2). Catalysed by acetyl-CoA/propionyl-CoA/long-chain acyl-CoA carboxylase, biotin carboxylase, biotin carboxyl carrier protein: AMIS_74520; acetyl-CoA/propionyl-CoA carboxylase carboxyl transferase subunit: AMIS_13060.
- Malonyl-CoA + Acyl-carrier protein => Malonyl-[acyl-carrier protein]. Malonyl-CoA + Acyl-carrier protein <=> CoA + Malonyl-[acyl-carrier protein] (R01626, EC 2.3.1.39). Catalysed by [acyl-carrier-protein] S-malonyltransferase: AMIS_13100.
- Long-chain trans-2-enoyl-[acyl-carrier protein] => Long-chain acyl-[acyl-carrier protein]. Long-chain acyl-[acyl-carrier protein] + NAD+ <=> Long-chain trans-2-enoyl-[acyl-carrier protein] + NADH + H+ (R13261, EC 1.3.1.118). Catalysed by meromycolic acid enoyl-[acyl-carrier protein] reductase: AMIS_16700.
- Very-long-chain trans-2-enoyl-[acyl-carrier protein] => Very-long-chain acyl-[acyl-carrier protein]. Very-long-chain acyl-[acyl-carrier protein] + NAD+ <=> Very-long-chain trans-2-enoyl-[acyl-carrier protein] + NADH + H+ (R13265, EC 1.3.1.118). Catalysed by meromycolic acid enoyl-[acyl-carrier protein] reductase: AMIS_16700.
- Ultra-long-chain mono-unsaturated trans-2-enoyl-[acyl-carrier protein] => Ultra-long-chain mono-unsaturated acyl-[acyl-carrier protein]. Ultra-long-chain mono-unsaturated acyl-[acyl-carrier protein] + NAD+ <=> Ultra-long-chain mono-unsaturated trans-2-enoyl-[acyl-carrier protein] + NADH + H+ (R13269, EC 1.3.1.118). Catalysed by meromycolic acid enoyl-[acyl-carrier protein] reductase: AMIS_16700.
- Ultra-long-chain di-unsaturated trans-2-enoyl-[acyl-carrier protein] => Ultra-long-chain di-unsaturated acyl-[acyl-carrier protein]. Ultra-long-chain di-unsaturated acyl-[acyl-carrier protein] + NAD+ <=> Ultra-long-chain di-unsaturated trans-2-enoyl-[acyl-carrier protein] + NADH + H+ (R13273, EC 1.3.1.118). Catalysed by meromycolic acid enoyl-[acyl-carrier protein] reductase: AMIS_16700.
- Very-long-chain acyl-CoA => Very-long-chain alpha-carboxyacyl-CoA. ATP + Very-long-chain acyl-CoA + HCO3- <=> ADP + Orthophosphate + Very-long-chain alpha-carboxyacyl-CoA (R13256, EC 6.4.1.-). Catalysed by acetyl-CoA/propionyl-CoA/long-chain acyl-CoA carboxylase, biotin carboxylase, biotin carboxyl carrier protein: AMIS_74520; propionyl-CoA/long-chain acyl-CoA carboxylase carboxyl transferase subunit: AMIS_74440.
- Apo-[acyl-carrier protein] => Acyl-carrier protein. CoA + Apo-[acyl-carrier protein] <=> Adenosine 3',5'-bisphosphate + Acyl-carrier protein (R01625, EC 2.7.8.7). Catalysed by holo-[acyl-carrier protein] synthase: AMIS_6640; enterobactin synthetase component D / holo-[acyl-carrier protein] synthase: AMIS_66560.

[Other genes on the map]
- /: holo-[acyl-carrier protein] synthase [EC:6.3.2.14 2.7.8.7]
- AMIS_13080: putative acyl carrier protein [K02078]
- AMIS_50410: putative acyl carrier protein [K02078]

Name of this pathway: Mycolic acid biosynthesis - Actinoplanes missouriensis
KEGG pathway ams00074
Class: Metabolism > Lipid metabolism
